Organism: Arabidopsis thaliana
Source: MapMan bin assignment (Mercator4 X4, Ensembl Plants 39)

CHL-H component (1):
GUN5

CHL-I component (1):
CHLI2

GUN4 cofactor (1):
- GUN4 (protein GENOMES UNCOUPLED 4)

MapMan bin: Coenzyme metabolism > tetrapyrrol biosynthesis > chlorophyll metabolism > magnesium-chelatase complex
Identifier: 7.12.6.1
Parent bin: Coenzyme metabolism > tetrapyrrol biosynthesis > chlorophyll metabolism
Child terms with annotated genes: Coenzyme metabolism > tetrapyrrol biosynthesis > chlorophyll metabolism > magnesium-chelatase complex > CHL-H component (1); Coenzyme metabolism > tetrapyrrol biosynthesis > chlorophyll metabolism > magnesium-chelatase complex > CHL-I component (1); Coenzyme metabolism > tetrapyrrol biosynthesis > chlorophyll metabolism > magnesium-chelatase complex > GUN4 cofactor (1)
